Lipoprotein biosynthesis (N-acyl transfer) in Sunxiuqinia dokdonensis

Class: Protein modification. Proteins placed by automatic annotation (unreviewed entries).

Member: apolipoprotein N-acyltransferase (EC 2.3.1.269). Genes: lnt (NC99_35550, A0A0L8V5A8)
  N-terminal S-1,2-diacyl-sn-glyceryl-L-cysteinyl-[lipoprotein] + a glycerophospholipid = N-acyl-S-1,2-diacyl-sn-glyceryl-L-cysteinyl-[lipoprotein] + a 2-acyl-sn-glycero-3-phospholipid + H(+) [RHEA:48228]
